methylglyoxal degradation III

Organism: Sorghum bicolor
Source: SorghumBicolorCyc table of 20230103 (computationally predicted pathway/genome database)

Identifier: PWY-5453
Pathway class: Methylglyoxal Detoxification
Linked pathways: methylglyoxal -> L-threonine degradation III (to methylglyoxal)
Evidence in the reference record: experimental

Summary (from the reference record of this pathway):
General Background

Methylglyoxal is produced in small amounts during glycolysis (via glycerone phosphate), fatty acid metabolism (via acetone), and protein metabolism (via aminoacetone). Methylglyoxal is highly toxic, most likely as a result of its interaction with protein side chains (see [PMID 10597025] for a review). There are several pathways for the detoxification of methylglyoxal, based on different enzymes that are able to convert methylglyoxal to less toxic compounds. These enzymes include glyoxalase enzymes, methylglyoxal reductases, aldose reductases, aldehyde reductases and methylglyoxal dehydrogenases.

About This Pathway

There are several pathways for the removal of methylglyoxal. In this pathway, methylglyoxal is reduced to acetol by the action of various enymes possessing L-glyceraldehyde 3-phosphate reductase activity. Most of the enzymes that have been characterized with this activity belong to the family of NADPH-dependent aldo-keto reductases (AKRs). For example, the human aldose reductase (EC 1.1.1.21) and aldehyde reductase (EC 1.1.1.2) are both capable of reducing methylglyoxal to acetol [PMID 1537826]. Other mammalian AKRs that were shown to catalyze this reaction include AKR1, AKR1A, AKR1B1, AKR7, AKR7A2 and AKR7A5 [PMID 16919, 10510318, 12123834, 12604212].

Several Escherichia coli K-12 enzymes homologous to the mammalian AKRs have also been shown to catalyze the same reaction [PMID 9095467]. Overexpression of the aldo-keto reductase AKR14A1, encoded by the yghZ gene, leads to increased resistance to methylglyoxal [PMID 12583903]. In addition, three other genes ( yeaE, dkgA, and dkgB) were shown to encode proteins with similar activities [PMID 16077126]. All four proteins were purified, and shown to catalyze the reaction in vitro, in the presence of NADPH. A similar enzyme has been identified in cyanobacteria [PMID 16804176].

A variation has been found in the Saccharomycete fungus Cyberlindnera mrakii, in which an NADH-dependent methylglyoxal reductase has been documented [Inoue92].

Prolonged incubations of Escherichia coli cell-free extracts with methylglyoxal resulted in conversion of acetol to (S)-propane-1,2-diol [PMID 16077126]. The enzyme proposed to catalyze this reaction is L-1,2-propanediol dehydrogenase / glycerol dehydrogenase [PMID 6183251, 3920199]. A similar conversion has been observed in other microorganisms, such as Thermoanaerobacterium thermosaccharolyticum [Cameron86]. In bacteria (S)-propane-1,2-diol is a dead-end metabolite and exits the cell rapidly [PMID 2644239].

The same reaction has also been observed in mammalian systems, where it is catalyzed by aldose reductase [PMID 1537826]. In mammals (S)-propane-1,2-diol is metabolized in the liver to L-lactate [PMID 1537826].

Reactions in order:
1. H+ + methylglyoxal + NADPH => hydroxyacetone + NADP+ (EC 1.1.1.21; RXN0-4281)
   enzyme: methylglyoxal reductase, encoded by Sobic.009G161000, Sobic.009G037100, Sobic.004G328601, Sobic.001G231600, Sobic.001G231400, Sobic.001G231700, Sobic.001G338000, Sobic.002G046700, Sobic.002G171600
2. hydroxyacetone + NADH + H+ <=> (S)-propane-1,2-diol + NAD+ (RXN-8632)
   no enzyme is linked to this step in the database

Genes (9): Sobic.009G161000, Sobic.009G037100, Sobic.004G328601, Sobic.001G231600, Sobic.001G231400, Sobic.001G231700, Sobic.001G338000, Sobic.002G046700, Sobic.002G171600
